EMBL GEMs Spiroplasma chrysopicola DF 1: Exchange and demand reactions
Organism: Spiroplasma chrysopicola DF 1
88 reactions.

Boundary reactions, extracellular space, both ways: (R)-Propane-1,2-diol; D-Glucose; H2O; H+; 2 Hydroxymethyl phenol; L-Leucine; Chloride; L Arabinitol; Acetaldehyde; N-Acetyl-D-glucosamine; Choline; N-Acetylmuramate; Phosphate; Riboflavin; Ammonium; Aminoimidazole-riboside; L-Glutamine; L-Threonine; L-Arginine; AMP; Cys-Gly; Fe3+; Arbutin; L-Lysine; Ornithine; L-Aspartate; L-Phenylalanine; Potassium; Cellobiose; Methanol; Alpha Methyl D glucoside; Beta Methylglucoside; Butyrate (n-C4:0); Benzoate; Calcium; Cellulose (n=6 repeating units); Chorismate; Magnesium; Mn2+; Co2+; Zinc; Succinate; Formate; CO2; Cu2+; O2; Cytidine; Deoxycytidine; Dodecanoate (n-C12:0); Deoxyguanosine; Deoxyribose; Fe2+; Folate; D-Fructose; Glycerophosphoglycerol; D-Glucosamine; Glyoxylate; D-Glyceraldehyde; Glycine betaine; Glycerol; Guanine; Hydrogen sulfide; L-Histidine; Hydroquinone; Hypoxanthine; L-Isoleucine; Indole; Lactose; D-Mannose; L-Methionine; Undecaprenyl-diphospho-N-acetylmuramoyl-(N-acetylglucosamine)-L-ala-D-glu-meso-2,6-diaminopimeloyl-D-ala-D-ala; NMN; Nitrite; Phthiocerol dimycocerosate A (Mtb); (R)-Pantothenate; L-Prolinylglycine; Putrescine; Sulfate; L-Tyrosine; L-Valine; Alpha-D-Ribose 5-phosphate; Urea; Salicin; Sulfur; Thiamin; Thymidine; Uracil.

Boundary reactions, cytosol, leaves the system: 2-Octaprenyl-6-hydroxyphenol.